S-adenosyl-L-methionine biosynthesis in Methanolobus profundi

Class: Amino-acid biosynthesis. Proteins placed by automatic annotation (unreviewed entries).

Sub-pathway: S-adenosyl-L-methionine from L-methionine
Step 1 of 1: methionine adenosyltransferase (EC 2.5.1.6). Genes: mat (SAMN04488696_1430, A0A1I4R8J4)
  L-methionine + ATP + H2O = S-adenosyl-L-methionine + phosphate + diphosphate [RHEA:21080]

Not placed at a step:
Member: S-methyl-5'-thioadenosine deaminase (EC 3.5.4.31); 5'-deoxyadenosine deaminase (EC 3.5.4.41); adenosine deaminase (EC 3.5.4.4); S-adenosylhomocysteine deaminase (EC 3.5.4.28). Genes: dadD (SAMN04488696_2880, A0A1I4UTR3)
  S-methyl-5'-thioadenosine + H2O + H(+) = S-methyl-5'-thioinosine + NH4(+) [RHEA:25025]
  5'-deoxyadenosine + H2O + H(+) = 5'-deoxyinosine + NH4(+) [RHEA:42892]
  adenosine + H2O + H(+) = inosine + NH4(+) [RHEA:24408]
  S-adenosyl-L-homocysteine + H2O + H(+) = S-inosyl-L-homocysteine + NH4(+) [RHEA:20716]
Member: S-inosyl-L-homocysteine hydrolase (EC 3.13.1.9). Genes: SAMN04488696_2879 (A0A1I4UTN8)
  S-inosyl-L-homocysteine + H2O = L-homocysteine + inosine [RHEA:59828]
